Organism: Setaria italica
Source: MapMan bin assignment (PLAZA 5.0)

COP9 signalosome complex (8):
Seita.3G021100, Seita.6G082500, Seita.9G504600, Seita.5G040200, Seita.2G319200, Seita.9G567600, Seita.7G097800, Seita.6G198900

Deneddylase activities (7):
Seita.1G257100 Seita.1G371300 Seita.2G156400 Seita.3G030300 Seita.5G009800 Seita.5G110200 Seita.6G252100

MapMan bin: Protein homeostasis > ubiquitin-proteasome system > ubiquitin-fold protein deconjugation > RUB deconjugation
Identifier: 19.2.3.3
Parent bin: Protein homeostasis > ubiquitin-proteasome system > ubiquitin-fold protein deconjugation
Child terms with annotated genes: Protein homeostasis > ubiquitin-proteasome system > ubiquitin-fold protein deconjugation > RUB deconjugation > COP9 signalosome complex (8); Protein homeostasis > ubiquitin-proteasome system > ubiquitin-fold protein deconjugation > RUB deconjugation > deneddylase activities (7)
